Multi-process regulation > ROP-GTPase regulatory system > RopGAP GTPase-activating activities
Zea mays, MapMan bin assignment (MapMan store resource 537)

Identifier: 27.5.2
Parent bin: Multi-process regulation > ROP-GTPase regulatory system
Child terms with annotated genes: Multi-process regulation > ROP-GTPase regulatory system > RopGAP GTPase-activating activities > ROP-activating protein (RopGAP) (6); Multi-process regulation > ROP-GTPase regulatory system > RopGAP GTPase-activating activities > ROP-activating protein (RenGAP) (10); Multi-process regulation > ROP-GTPase regulatory system > RopGAP GTPase-activating activities > regulatory protein (ARO) of RenGAP activity (8)

Multi-process regulation > ROP-GTPase regulatory system > RopGAP GTPase-activating activities > ROP-activating protein (RopGAP) (6):
LOC100194213, LOC100279404, LOC100284822, LOC100282297, LOC100284449, LOC103650696

Multi-process regulation > ROP-GTPase regulatory system > RopGAP GTPase-activating activities > ROP-activating protein (RenGAP) (10):
- LOC103633789 (rho GTPase-activating protein 7)
- Zm00001d024361
- LOC100217254 (uncharacterized LOC100217254)
- LOC103638184 (rho GTPase-activating protein REN1)
- LOC103633525 (rho GTPase-activating protein 7)
- LOC103636622 (rho GTPase-activating protein 7)
- LOC100281414 (uncharacterized LOC100281414)
- LOC100279773 (uncharacterized LOC100279773)
- Zm00001d021608
- LOC103629369 (rho GTPase-activating protein REN1)

Multi-process regulation > ROP-GTPase regulatory system > RopGAP GTPase-activating activities > regulatory protein (ARO) of RenGAP activity (8):
- LOC100381961 (armadillo repeat only 1)
- LOC100382347 (armadillo repeat only 1)
- LOC100383135 (ARO1-like protein 2)
- LOC103626266 (armadillo/beta-catenin-like repeat family protein)
- LOC103643226 (ARO1-like protein 1)
- LOC103638288 (ARO1-like protein 4)
- LOC103654648 (armadillo repeat only 1)
- Zm00001d020760
